Bacillus sp. FSL K6-2837
========================

Carbohydrate-active enzymes of this genome, by CAZy family (locus or protein name [GenBank protein]).
Taxonomy ID: 2921479
Lineage: cellular organisms; Bacteria; Bacillati; Bacillota; Bacilli; Caryophanales; Bacillaceae; Bacillus; unclassified Bacillus (in: firmicutes)
Glycoside Hydrolases (GH) in 35 proteins; GlycosylTransferases (GT) in 36 proteins; Polysaccharide Lyases (PL) in 2 proteins; Carbohydrate Esterases (CE) in 11 proteins; Carbohydrate-Binding Modules (CBM) in 15 proteins

GH1
  MHH77_01440 [WYW11665.1]
  MHH77_10815 [WYW09954.1]
  MHH77_18265 (BglA) [WYW13245.1]
  MHH77_17840 [WYW11259.1]
  MHH77_18190 [WYW11326.1]
  MHH77_17715 [WYW11234.1]
GH3
  MHH77_01015 [WYW11591.1]
GH4
  MHH77_08985 [WYW13082.1]
  MHH77_03590 [WYW12065.1]
  MHH77_17540 [WYW11199.1]
  MHH77_03560 [WYW12059.1]
GH5
  MHH77_08115 [WYW12916.1]
GH9+CBM3
  MHH77_08100 [WYW12913.1]
GH10
  MHH77_08110 [WYW12915.1]
GH11
  MHH77_09350 [WYW13173.1]
GH13
  MHH77_03885 (TreC) [WYW12123.1]
GH16
  MHH77_02745 [WYW11911.1]
GH23
  MHH77_05755 [WYW12466.1]
  MHH77_09440 [WYW09688.1]
GH28
  MHH77_15145 [WYW10741.1]
GH30
  MHH77_08970 [WYW13164.1]
GH32
  MHH77_17295 [WYW11154.1]
GH38
  MHH77_01470 (MngB) [WYW11671.1]
GH42
  MHH77_18105 [WYW11309.1]
GH43+CBM6
  MHH77_08975 [WYW13080.1]
GH43+CBM91
  MHH77_09370 [WYW09675.1]
GH48
  MHH77_08105 [WYW12914.1]
GH51
  MHH77_12740 [WYW10312.1]
GH53
  MHH77_18100 [WYW11308.1]
GH73
  MHH77_16270 [WYW10958.1]
GH105
  MHH77_13495 [WYW10458.1]
GH126
  MHH77_02390 [WYW11849.1]
GH171
  MHH77_01010 [WYW11590.1]
GHnc
  MHH77_14095 [WYW13211.1]
GT1
  MHH77_15660 [WYW10840.1]
GT2
  MHH77_17275 [WYW11150.1]
  MHH77_17230 [WYW13238.1]
  MHH77_16355 [WYW10974.1]
  MHH77_17045 [WYW11107.1]
  MHH77_16155 [WYW10935.1]
  MHH77_15585 [WYW10827.1]
  MHH77_13655 [WYW10488.1]
  MHH77_15600 [WYW10830.1]
  MHH77_03645 [WYW12075.1]
  MHH77_09690 [WYW09736.1]
  MHH77_02405 [WYW11852.1]
  MHH77_03700 [WYW12086.1]
  MHH77_04250 [WYW12193.1]
GT4
  MHH77_15605 [WYW10831.1]
  MHH77_16180 [WYW10940.1]
  MHH77_16150 [WYW13231.1]
  MHH77_10105 (BshA) [WYW09815.1]
  MHH77_15595 [WYW10829.1]
GT26
  MHH77_16260 [WYW10956.1]
GT28
  MHH77_09855 [WYW09768.1]
  MHH77_07390 (MurG) [WYW12775.1]
GT51
  MHH77_14395 [WYW10605.1]
  MHH77_05130 [WYW12343.1]
  MHH77_16995 [WYW11097.1]
  MHH77_10040 [WYW09802.1]
GT119
  MHH77_13960 (RodA) [WYW10524.1]
  MHH77_07385 (SpovE) [WYW12774.1]
  MHH77_13965 (FtsW) [WYW10525.1]
  MHH77_07195 (FtsW) [WYW12741.1]
  MHH77_13165 [WYW10393.1]
  MHH77_17335 [WYW11162.1]
GT122
  MHH77_15590 [WYW10828.1]
GTnc
  MHH77_03640 [WYW12074.1]
  MHH77_03650 [WYW12076.1]
  MHH77_17200 [WYW11136.1]
PL1
  MHH77_17600 [WYW11211.1]
PL9
  MHH77_17525 [WYW11197.1]
CE4
  MHH77_00970 (PdaB) [WYW11587.1]
  MHH77_11800 [WYW10135.1]
  MHH77_03980 (PdaA) [WYW12141.1]
  MHH77_15650 [WYW10839.1]
  MHH77_11755 [WYW10128.1]
CE7
  MHH77_01920 [WYW11758.1]
CE8
  MHH77_09270 [WYW13169.1]
CE9
  MHH77_15860 (NagA) [WYW10877.1]
CE12
  MHH77_04120 [WYW12167.1]
CE14
  MHH77_10110 (Bshb1) [WYW09816.1]
CEnc
  MHH77_05980 [WYW12509.1]
CBM50
  MHH77_14090 [WYW10549.1]
  MHH77_06125 [WYW12537.1]
  MHH77_12325 (SafA) [WYW10234.1]
  MHH77_10385 [WYW09871.1]
  MHH77_06805 [WYW12670.1]
  MHH77_10420 [WYW09878.1]
  MHH77_12465 [WYW10260.1]
CBM50+CBM50
  MHH77_04840 [WYW12287.1]
  MHH77_09470 [WYW09693.1]
CBM50+CBM50+CBM50+CBM50
  MHH77_09555 [WYW09709.1]
CBM50+CBM50+GH18
  MHH77_00120 [WYW11447.1]
CBM63
  MHH77_10710 [WYW09934.1]